One subsystem of KBase model GCF_000312705.1, a genome-scale metabolic model of Anabaena sp. 90: 5 reactions and 5 genes.
The model file names no subsystems; reactions are grouped by the subsystem or pathway that their identifiers have in BiGG, VMH, KEGG or MetaCyc, so a group may be only a fragment of its pathway.

- H2O + LACT <=> D-Glucose + Galactose in the cytosol. Lactose galactohydrolase (EC 3.2.1.108, 3.2.1.23), encoded by ANA_RS16330. KEGG R06114.
- Maltose + Maltohexaose <=> D-Glucose + Maltoheptaose in the cytosol. Amylomaltase (maltohexaose) (EC 2.4.1.25), encoded by ANA_RS18270.
- Glycolate + Ubiquinone-8 <=> Glyoxalate + Ubiquinol-8 in the cytosol. Glycolate oxidase, encoded by ANA_RS13420 and ANA_RS14360 and ANA_RS13415.
- Glycolate + Menaquinone 8 => Glyoxalate + Menaquinol 8 in the cytosol. Glycolate oxidase, encoded by ANA_RS13420 and ANA_RS14360 and ANA_RS13415.
- Glycolate + 2-Demethylmenaquinone 8 => Glyoxalate + 2-Demethylmenaquinol 8 in the cytosol. Glycolate oxidase, encoded by ANA_RS13420 and ANA_RS14360 and ANA_RS13415.

Genes: ANA_RS16330, ANA_RS13420, ANA_RS14360, ANA_RS13415, ANA_RS18270

Subsystem: Alternate Carbon Metabolism